Pathway: Acarbose and validamycin biosynthesis - Halocatena salina
KEGG pathway haad00525
Organism: Halocatena salina (Prokaryotes > Archaea > Methanobacteriota > Halocatena)
Projected from a reference pathway through KEGG orthologs, so not all of it need apply to this organism.
Class: Metabolism > Biosynthesis of other secondary metabolites

Reactions
- D-Glucose 1-phosphate => dTDP-glucose. dTTP + D-Glucose 1-phosphate <=> Diphosphate + dTDP-glucose (R02328, EC 2.7.7.24). Catalysed by glucose-1-phosphate thymidylyltransferase: MW046_08480, MW046_09850, MW046_17735; UDP-N-acetylglucosamine diphosphorylase / glucose-1-phosphate thymidylyltransferase / UDP-N-acetylgalactosamine diphosphorylase / glucosamine-1-phosphate N-acetyltransferase / galactosamine-1-phosphate N-acetyltransferase: MW046_03485.
